Peptidoglycan biosynthesis in Jannaschia donghaensis

Class: Cell wall biogenesis. Proteins placed by automatic annotation (unreviewed entries).

Member: D-alanine--D-alanine ligase (EC 6.3.2.4). Genes: ddlB (JDO7802_02258, A0A0M6YIQ4)
  2 D-alanine + ATP = D-alanyl-D-alanine + ADP + phosphate + H(+) [RHEA:11224]
Member: UDP-N-acetylmuramate dehydrogenase (EC 1.3.1.98). Genes: murB (JDO7802_02257, A0A0M6YLT5)
  UDP-N-acetyl-alpha-D-muramate + NADP(+) = UDP-N-acetyl-3-O-(1-carboxyvinyl)-alpha-D-glucosamine + NADPH + H(+) [RHEA:12248]
Member: glutamate racemase (EC 5.1.1.3). Genes: murI (JDO7802_02961, A0A0M6YLW9)
  L-glutamate = D-glutamate [RHEA:12813]
Member: UDP-N-acetylmuramoyl-L-alanine--D-glutamate ligase (EC 6.3.2.9). Genes: murD (JDO7802_00866, A0A0M6YEU8)
  UDP-N-acetyl-alpha-D-muramoyl-L-alanine + D-glutamate + ATP = UDP-N-acetyl-alpha-D-muramoyl-L-alanyl-D-glutamate + ADP + phosphate + H(+) [RHEA:16429]
Member: UDP-N-acetylglucosamine 1-carboxyvinyltransferase (EC 2.5.1.7). Genes: murA (JDO7802_03463, A0A0M6YNG6)
  phosphoenolpyruvate + UDP-N-acetyl-alpha-D-glucosamine = UDP-N-acetyl-3-O-(1-carboxyvinyl)-alpha-D-glucosamine + phosphate [RHEA:18681]
Member: UDP-N-acetylmuramate--L-alanine ligase (EC 6.3.2.8). Genes: murC (JDO7802_02255, A0A0M6YKN6)
  UDP-N-acetyl-alpha-D-muramate + L-alanine + ATP = UDP-N-acetyl-alpha-D-muramoyl-L-alanine + ADP + phosphate + H(+) [RHEA:23372]
Member: UDP-N-acetylmuramoyl-L-alanyl-D-glutamate--2,6-diaminopimelate ligase (EC 6.3.2.13). Genes: murE (JDO7802_00862, A0A0M6YFY9)
  UDP-N-acetyl-alpha-D-muramoyl-L-alanyl-D-glutamate + meso-2,6-diaminopimelate + ATP = UDP-N-acetyl-alpha-D-muramoyl-L-alanyl-gamma-D-glutamyl-meso-2,6-diaminopimelate + ADP + phosphate + H(+) [RHEA:23676]
Member: peptidoglycan glycosyltransferase (EC 2.4.99.28). Genes: pbpG_1 (JDO7802_00916, A0A0M6YF08), mrdB (JDO7802_00708, A0A0M6YFJ7), pbpG_2 (JDO7802_01227, A0A0M6YHQ8), mrcA (JDO7802_03111, A0A0M6YNG8)
  [GlcNAc-(1->4)-Mur2Ac(oyl-L-Ala-gamma-D-Glu-L-Lys-D-Ala-D-Ala)](n)-di-trans,octa-cis-undecaprenyl diphosphate + beta-D-GlcNAc-(1->4)-Mur2Ac(oyl-L-Ala-gamma-D-Glu-L-Lys-D-Ala-D-Ala)-di-trans,octa-cis-undecaprenyl diphosphate = [GlcNAc-(1->4)-Mur2Ac(oyl-L-Ala-gamma-D-Glu-L-Lys-D-Ala-D-Ala)](n+1)-di-trans,octa-cis-undecaprenyl diphosphate + di-trans,octa-cis-undecaprenyl diphosphate + H(+) [RHEA:23708]
Member: UDP-N-acetylmuramoyl-tripeptide--D-alanyl-D-alanine ligase (EC 6.3.2.10). Genes: murF (JDO7802_00863, A0A0M6YGP7)
  D-alanyl-D-alanine + UDP-N-acetyl-alpha-D-muramoyl-L-alanyl-gamma-D-glutamyl-meso-2,6-diaminopimelate + ATP = UDP-N-acetyl-alpha-D-muramoyl-L-alanyl-gamma-D-glutamyl-meso-2,6-diaminopimeloyl-D-alanyl-D-alanine + ADP + phosphate + H(+) [RHEA:28374]
Member: phospho-N-acetylmuramoyl-pentapeptide-transferase (EC 2.7.8.13). Genes: mraY (JDO7802_00864, A0A0M6YIH3)
  UDP-N-acetyl-alpha-D-muramoyl-L-alanyl-gamma-D-glutamyl-meso-2,6-diaminopimeloyl-D-alanyl-D-alanine + di-trans,octa-cis-undecaprenyl phosphate = di-trans,octa-cis-undecaprenyl diphospho-N-acetyl-alpha-D-muramoyl-L-alanyl-D-glutamyl-meso-2,6-diaminopimeloyl-D-alanyl-D-alanine + UMP [RHEA:28386]
Member: undecaprenyldiphospho-muramoylpentapeptide beta-N-acetylglucosaminyltransferase (EC 2.4.1.227). Genes: murG (JDO7802_02254, A0A0M6YJZ5)
  di-trans,octa-cis-undecaprenyl diphospho-N-acetyl-alpha-D-muramoyl-L-alanyl-D-glutamyl-meso-2,6-diaminopimeloyl-D-alanyl-D-alanine + UDP-N-acetyl-alpha-D-glucosamine = di-trans,octa-cis-undecaprenyl diphospho-[N-acetyl-alpha-D-glucosaminyl-(1->4)]-N-acetyl-alpha-D-muramoyl-L-alanyl-D-glutamyl-meso-2,6-diaminopimeloyl-D-alanyl-D-alanine + UDP + H(+) [RHEA:31227]
Other members. Genes: erfK_1 (JDO7802_00575, A0A0M6YDZ6), erfK_2 (JDO7802_01233, A0A0M6YFT9), JDO7802_01231 (A0A0M6YHF7), murJ (JDO7802_00965, A0A0M6YI57), JDO7802_01400 (A0A0M6YJD5), erfK_3 (JDO7802_03065, A0A0M6YKZ8), ykuD (JDO7802_02650, A0A0M6YLV6), JDO7802_02592 (A0A0M6YMU0), dacF_2 (JDO7802_02888, A0A0M6YNN8)
